Organism: Spirodela polyrhiza
Source: MapMan bin assignment (MapMan store resource 545)

Genes assigned to this bin (1):
- spipo10g0009900

MapMan bin: Cell division > cell cycle organisation > cell cycle control > mobile transcription factor (MYB3R1/R4)
Identifier: 13.2.1.8
Parent bin: Cell division > cell cycle organisation > cell cycle control
